One subsystem of 52773.3 (emmamglass/PATHGENN), a genome-scale metabolic model of Schaalia meyeri: 3 reactions and 8 genes.
The model file names no subsystems; reactions are grouped by the subsystem or pathway that their identifiers have in BiGG, VMH, KEGG or MetaCyc, so a group may be only a fragment of its pathway.
The model names genes by KEGG entries, such as amy:ADJ76_06880. These are probably homologs, not this organism's own genes.

1. R06099, EC 3.2.1.23
   LacCer + H2O <-> alpha-D-Galactose + Glucocerebroside  (cytosol)
   Genes: amy:ADJ76_06880 or amy:ADJ76_00520 or alus:STSP2_02529

2. Sulfatide sulfohydrolase, EC 3.1.6.1, 3.1.6.8
   Sulfatide + H2O <-> Sulfate + H+ + Cerebroside  (cytosol)
   Genes: vir:X953_15095 or cmag:CBW24_06020

3. Acylneuraminyl hydrolase, EC 3.2.1.18
   Cerebroside + 5-acetamido-3,5-dideoxy-D-glycero-beta-D-galacto-non-2-ulopyranosonate <-> GM4 + H2O  (cytosol)
   Genes: amy:ADJ76_01845 or soo:FBF35_06840 or acto:C3V41_05600

Subsystem: Sphingolipid metabolism